Organism: Eucalyptus grandis. PlantSEED functional roles with their genes and reactions; genes were assigned by protein similarity to curated Arabidopsis enzymes.

1-aminocyclopropane-1-carboxylate synthase (EC 4.4.1.14)
  genes: Eucgr.L02435.1, Eucgr.D01817.1, Eucgr.L01617.1, Eucgr.D01814.1, Eucgr.D01815.1, Eucgr.L02436.1, Eucgr.C00954.1, Eucgr.F02211.1, Eucgr.H02344.1
  S-Adenosyl-L-methionine <=> H+ + 5-Methylthioadenosine + 1-Aminocyclopropane-1-carboxylate
5'-methylthioadenosine nucleosidase (EC 3.2.2.16)
  genes: Eucgr.L03396.1, Eucgr.G01748.1, Eucgr.G01750.1, Eucgr.G01749.1
  H2O + 5-Methylthioadenosine <=> Adenine + 5-Methylthio-D-ribose
5-methylthioribose kinase (EC 2.7.1.100)
  genes: Eucgr.I01100.1, Eucgr.I01098.1
  ATP + 5-Methylthio-D-ribose <=> ADP + H+ + methylthioribose-1-phosphate
Methylthioribose-1-phosphate isomerase (EC 5.3.1.23)
  genes: Eucgr.C00793.1
  methylthioribose-1-phosphate <=> methylthioribulose-1-phosphate
Methylthioribulose-1-phosphate dehydratase (EC 4.2.1.109)
  genes: Eucgr.F03307.1, Eucgr.F01149.1
  methylthioribulose-1-phosphate => H2O + 2,3-diketo5-methylthio-1-phosphopentane
2,3-diketo-5-methylthiopentyl-1-phosphate enolase-phosphatase (EC 3.1.3.77)
  genes: Eucgr.F03307.1, Eucgr.F01149.1
  2,3-diketo5-methylthio-1-phosphopentane <=> 2-Hydroxy-3-keto-5-methylthiopentenyl-1-phosphate
  H2O + 2-Hydroxy-3-keto-5-methylthiopentenyl-1-phosphate => Phosphate + 1,2-dihydroxy-3-keto-5-methylthiopentene
1,2-dihydroxy-3-keto-5-methylthiopentene dioxygenase (EC 1.13.11.54)
  genes: Eucgr.B01017.1, Eucgr.B01011.1, Eucgr.B01892.1, Eucgr.H03413.1, Eucgr.B01018.1, Eucgr.L00979.1
  O2 + 1,2-dihydroxy-3-keto-5-methylthiopentene => Formate + 2 H+ + 4-methylthio 2-oxobutyrate
Adenosylhomocysteinase (EC 3.3.1.1)
  genes: Eucgr.H03177.1, Eucgr.H03176.1, Eucgr.D00281.1, Eucgr.H03173.1, Eucgr.H03174.1, Eucgr.H03180.1, Eucgr.H02678.1
  H2O + S-Adenosyl-homocysteine <=> Homocysteine + Adenosine
Homocysteine S-methyltransferase (EC 2.1.1.10)
  genes: Eucgr.G02323.1, Eucgr.H03427.1
  S-Adenosyl-L-methionine + Homocysteine <=> S-Adenosyl-homocysteine + L-Methionine + H+
  Homocysteine + S-Methyl-L-methionine <=> 2 L-Methionine + H+
S-adenosylmethionine synthetase (EC 2.5.1.6)
  genes: Eucgr.K00588.1, Eucgr.H04112.1, Eucgr.A01021.1, Eucgr.J00368.1, Eucgr.J00370.1, Eucgr.J00373.1
  H2O + ATP + L-Methionine => Phosphate + PPi + S-Adenosyl-L-methionine
Cystathionine beta-lyase (EC 4.4.1.8)
  genes: Eucgr.A02261.1
  H2O + L-Cystathionine <=> NH3 + Pyruvate + Homocysteine
5-methyltetrahydropteroyltriglutamate--homocysteine methyltransferase (EC 2.1.1.14)
  genes: Eucgr.K01513.1, Eucgr.K01517.1, Eucgr.K01508.1, Eucgr.J00613.1, Eucgr.L02766.1, Eucgr.J00612.1, Eucgr.K01515.1, Eucgr.L01250.1, Eucgr.K01511.1, Eucgr.L01251.1, Eucgr.L01249.1, Eucgr.L02116.1, Eucgr.A02126.1, Eucgr.L02470.1, Eucgr.K01516.1
  Homocysteine + 5-Methyltetrahydropteroyltri-L-glutamate => L-Methionine + tetrahydropteroyl tri-L-glutamate
  Homocysteine + 5-Methyltetrahydrofolate => L-Methionine + Tetrahydrofolate
Methionine S-methyltransferase (EC 2.1.1.12)
  genes: Eucgr.G00059.1, Eucgr.G00060.1
  S-Adenosyl-L-methionine + L-Methionine <=> S-Adenosyl-homocysteine + S-Methyl-L-methionine
Cysteine synthase (EC 2.5.1.47)
  genes: Eucgr.L00009.1, Eucgr.L03163.1, Eucgr.H04394.1, Eucgr.H03464.1, Eucgr.H04391.1, Eucgr.B01722.1, Eucgr.B01724.1, Eucgr.E00118.1
  Acetyl-CoA + L-Serine + H2S <=> CoA + Acetate + L-Cysteine
Serine acetyltransferase (EC 2.3.1.30)
  genes: Eucgr.C00914.1, Eucgr.F03698.1, Eucgr.J02527.1
  Acetyl-CoA + L-Serine + H2S <=> CoA + Acetate + L-Cysteine

PlantSEED subsystem: Methionine and cysteine metabolism.
Class: Amino acids
MetaCyc pathways covered: S-adenosyl-L-methionine cycle II; S-methyl-L-methionine cycle; L-methionine biosynthesis II (plants); homocysteine and cysteine interconversion